Agmatine biosynthesis in Theobroma umbraticum

Class: Amine and polyamine biosynthesis. Proteins placed by automatic annotation (unreviewed entries).

Sub-pathway: agmatine from L-arginine
Step 1 of 1: arginine decarboxylase (EC 4.1.1.19). Genes: LOC110418065 (A0A6J1AHB5), LOC110422041 (A0A6J1AWS8)
  L-arginine + H(+) = agmatine + CO2 [RHEA:17641]
